Organism: Spirodela polyrhiza
Source: MapMan bin assignment (PLAZA 5.0)

Synthase complex (25):
Spipo0G0105200, Spipo0G0132600, Spipo10G0007600, Spipo10G0054800, Spipo13G0012000, Spipo13G0013400, Spipo14G0033700, Spipo15G0008000, Spipo17G0047000, Spipo19G0006000, Spipo19G0013200, Spipo1G0074500, Spipo21G0003800, Spipo22G0000100, Spipo24G0014100, Spipo25G0010200, Spipo26G0025300, Spipo27G0020300, Spipo28G0022800, Spipo2G0071200, Spipo3G0012500, Spipo4G0084200, Spipo5G0010900, Spipo5G0034700, Spipo9G0010000

Network assembly (8):
Spipo16G0010500, Spipo2G0082900, Spipo3G0028300, Spipo18G0017000, Spipo2G0083000, Spipo31G0012200, Spipo7G0015100, Spipo31G0012300

Modification (3):
Spipo15G0033700 Spipo26G0016300 Spipo3G0031200

MapMan bin: Cell wall organisation > cellulose
Identifier: 21.1
Parent bin: Cell wall organisation
Child terms with annotated genes: Cell wall organisation > cellulose > cellulose synthase complex (CSC) (25); Cell wall organisation > cellulose > cellulose-hemicellulose network assembly (8); Cell wall organisation > cellulose > cellulose modification (3)
